Pathway: Monobactam biosynthesis - Mycolicibacterium rhodesiae
KEGG pathway mrh00261
Organism: Mycolicibacterium rhodesiae (Prokaryotes > Bacteria > Actinomycetota > Mycolicibacterium)
The steps and any description are KEGG's general ones. This genome's genes are matched to them by orthology.
Class: Metabolism > Biosynthesis of other secondary metabolites

Monobactams are beta-lactam antibiotics containing a monocyclic beta-lactam nucleus, which is structurally different from penicillin and cephalosporin core structures with another fused ring. This diagram shows biosynthesis of nocardicin A, a naturally occurring monobactam, via the pentapeptide formed by condensation of L-4-hydroxyphenylglycine (L-pHPG), L-arginine and L-serine. Other naturally occurring monobactams are also shown but the biosynthetic pathway is not yet fully characterized. Sulfazecin and other 3-aminomonobactamic acid derivatives are derived from serine or threonine, and tabtoxinine-beta-lactam is a phytotoxin. Aztreonam, a synthetic monobactam originally isolated as SQ 26,180 from Chromobacterium violaceum, is the first clinically used monobactam.

Reactions
  L-Aspartate => 4-Phospho-L-aspartate. ATP + L-Aspartate <=> ADP + 4-Phospho-L-aspartate (R00480, EC 2.7.2.4). Catalysed by aspartate kinase: MycrhN_2086.
  Sulfate => Adenylyl sulfate. ATP + Sulfate <=> Diphosphate + Adenylyl sulfate (R00529, EC 2.7.7.4). Catalysed by bifunctional enzyme CysN/CysC: MycrhN_1408, MycrhN_3778; sulfate adenylyltransferase subunit 2: MycrhN_1407, MycrhN_3777.
  Pyruvate + L-Aspartate 4-semialdehyde => (2S,4S)-4-Hydroxy-2,3,4,5-tetrahydrodipicolinate. L-Aspartate 4-semialdehyde + Pyruvate <=> (2S,4S)-4-Hydroxy-2,3,4,5-tetrahydrodipicolinate + H2O (R10147, EC 4.3.3.7). Catalysed by 4-hydroxy-tetrahydrodipicolinate synthase: MycrhN_3210, MycrhN_5632, MycrhN_5818.
  (2S,4S)-4-Hydroxy-2,3,4,5-tetrahydrodipicolinate => 2,3,4,5-Tetrahydrodipicolinate. 2,3,4,5-Tetrahydrodipicolinate + NAD+ + H2O <=> (2S,4S)-4-Hydroxy-2,3,4,5-tetrahydrodipicolinate + NADH + H+ (R04198, EC 1.17.1.8). Catalysed by 4-hydroxy-tetrahydrodipicolinate reductase: MycrhN_5646, MycrhN_6096.
  (2S,4S)-4-Hydroxy-2,3,4,5-tetrahydrodipicolinate => 2,3,4,5-Tetrahydrodipicolinate. 2,3,4,5-Tetrahydrodipicolinate + NADP+ + H2O <=> (2S,4S)-4-Hydroxy-2,3,4,5-tetrahydrodipicolinate + NADPH + H+ (R04199, EC 1.17.1.8). Catalysed by 4-hydroxy-tetrahydrodipicolinate reductase: MycrhN_5646, MycrhN_6096.

Other genes on the map
  MycrhN_2087: aspartate-semialdehyde dehydrogenase [K00133; EC 1.2.1.11]
